IMP biosynthesis via de novo pathway in Compostimonas suwonensis

Class: Purine metabolism. Proteins placed by automatic annotation (unreviewed entries).

Sub-pathway: IMP from 5-formamido-1-(5-phospho-D-ribosyl)imidazole-4-carboxamide
Step 1 of 1: IMP cyclohydrolase (EC 3.5.4.10); phosphoribosylaminoimidazolecarboxamide formyltransferase (EC 2.1.2.3). Genes: purH (CLV54_1672, A0A2M9BVB3)
  IMP + H2O = 5-formamido-1-(5-phospho-D-ribosyl)imidazole-4-carboxamide [RHEA:18445]
  (6R)-10-formyltetrahydrofolate + 5-amino-1-(5-phospho-beta-D-ribosyl)imidazole-4-carboxamide = 5-formamido-1-(5-phospho-D-ribosyl)imidazole-4-carboxamide + (6S)-5,6,7,8-tetrahydrofolate [RHEA:22192]

Sub-pathway: N(1)-(5-phospho-D-ribosyl)glycinamide from 5-phospho-alpha-D-ribose 1-diphosphate
Step 1 of 2: amidophosphoribosyltransferase (EC 2.4.2.14). Genes: purF (CLV54_0532, A0A2M9C4S6)
  5-phospho-beta-D-ribosylamine + L-glutamate + diphosphate = 5-phospho-alpha-D-ribose 1-diphosphate + L-glutamine + H2O [RHEA:14905]
Step 2 of 2: phosphoribosylamine--glycine ligase (EC 6.3.4.13). Genes: purD (CLV54_0515, A0A2M9C4P7)
  5-phospho-beta-D-ribosylamine + glycine + ATP = N(1)-(5-phospho-beta-D-ribosyl)glycinamide + ADP + phosphate + H(+) [RHEA:17453]

Sub-pathway: N(2)-formyl-N(1)-(5-phospho-D-ribosyl)glycinamide from N(1)-(5-phospho-D-ribosyl)glycinamide (10-formyl THF route)
Step 1 of 1: phosphoribosylglycinamide formyltransferase 1 (EC 2.1.2.2). Genes: purN (CLV54_1671, A0A2M9BVG0)
  N(1)-(5-phospho-beta-D-ribosyl)glycinamide + (6R)-10-formyltetrahydrofolate = N(2)-formyl-N(1)-(5-phospho-beta-D-ribosyl)glycinamide + (6S)-5,6,7,8-tetrahydrofolate + H(+) [RHEA:15053]

Sub-pathway: 5-amino-1-(5-phospho-D-ribosyl)imidazole from N(2)-formyl-N(1)-(5-phospho-D-ribosyl)glycinamide
Step 1 of 2: phosphoribosylformylglycinamidine synthase (EC 6.3.5.3). Genes: purL (CLV54_0504, A0A2M9C4L2), purS (CLV54_0508, A0A2M9C4M3)
  N(2)-formyl-N(1)-(5-phospho-beta-D-ribosyl)glycinamide + L-glutamine + ATP + H2O = 2-formamido-N(1)-(5-O-phospho-beta-D-ribosyl)acetamidine + L-glutamate + ADP + phosphate + H(+) [RHEA:17129]
Step 1 of 2: phosphoribosylformylglycinamidine synthase (EC 6.3.5.3); glutaminase (EC 3.5.1.2). Genes: purQ (CLV54_0507, A0A2M9C4L9)
  N(2)-formyl-N(1)-(5-phospho-beta-D-ribosyl)glycinamide + L-glutamine + ATP + H2O = 2-formamido-N(1)-(5-O-phospho-beta-D-ribosyl)acetamidine + L-glutamate + ADP + phosphate + H(+) [RHEA:17129]
  L-glutamine + H2O = L-glutamate + NH4(+) [RHEA:15889]
Step 2 of 2: phosphoribosylformylglycinamidine cyclo-ligase (EC 6.3.3.1). Genes: purM (CLV54_0533, A0A2M9C4P0)
  2-formamido-N(1)-(5-O-phospho-beta-D-ribosyl)acetamidine + ATP = 5-amino-1-(5-phospho-beta-D-ribosyl)imidazole + ADP + phosphate + H(+) [RHEA:23032]

Sub-pathway: 5-amino-1-(5-phospho-D-ribosyl)imidazole-4-carboxylate from 5-amino-1-(5-phospho-D-ribosyl)imidazole (N5-CAIR route)
Step 1 of 2: 5-(carboxyamino)imidazole ribonucleotide synthase (EC 6.3.4.18). Genes: purK (CLV54_2710, A0A2M9BV05)
  5-amino-1-(5-phospho-beta-D-ribosyl)imidazole + hydrogencarbonate + ATP = 5-carboxyamino-1-(5-phospho-D-ribosyl)imidazole + ADP + phosphate + 2 H(+) [RHEA:19317]
Step 2 of 2: 5-(carboxyamino)imidazole ribonucleotide mutase (EC 5.4.99.18). Genes: purE (CLV54_2709, A0A2M9BUX6)
  5-carboxyamino-1-(5-phospho-D-ribosyl)imidazole + H(+) = 5-amino-1-(5-phospho-D-ribosyl)imidazole-4-carboxylate [RHEA:13193]

Sub-pathway: 5-amino-1-(5-phospho-D-ribosyl)imidazole-4-carboxamide from 5-amino-1-(5-phospho-D-ribosyl)imidazole-4-carboxylate
Step 1 of 2: phosphoribosylaminoimidazolesuccinocarboxamide synthase (EC 6.3.2.6). Genes: purC (CLV54_0511, A0A2M9C4M4)
  5-amino-1-(5-phospho-D-ribosyl)imidazole-4-carboxylate + L-aspartate + ATP = (2S)-2-[5-amino-1-(5-phospho-beta-D-ribosyl)imidazole-4-carboxamido]succinate + ADP + phosphate + 2 H(+) [RHEA:22628]

Sub-pathway: formate from 10-formyl-5,6,7,8-tetrahydrofolate
Step 1 of 1: formyltetrahydrofolate deformylase (EC 3.5.1.10). Genes: purU (CLV54_1697, A0A2M9BVD3)
  (6R)-10-formyltetrahydrofolate + H2O = (6S)-5,6,7,8-tetrahydrofolate + formate + H(+) [RHEA:19833]
